A pathway in Gallus gallus.

How the pathway is wired (the order is not curated; it follows the arrows of the diagram):
1. (IL1A, IL1B) leads to (IL1RAP, IL1R1)
2. (IL1RAP, IL1R1) leads to IL1RAP:IL1R1:IL1A:IL1B complex
3. IL1RAP:IL1R1:IL1A:IL1B complex -- (IRAK2, IRAK3, TOLLIP, IRAK1 {P}, MYD88)
4. (IRAK2, IRAK3, TOLLIP, IRAK1 {P}, MYD88) leads to ECSIT
5. ECSIT leads to MAP3K1
6. MAP3K1 leads to CHUK
7. CHUK leads to (NFKB1, NFKBIA, IKBKB, RELA)
8. (NFKB1, NFKBIA, IKBKB, RELA) leads to IKBKB {P}
9. (NFKB1, NFKBIA, IKBKB, RELA) leads to (RELA, NFKB1, NFKBIA)
10. MAP3K1 leads to MAP2K3
11. TRAF6 leads to TAB1
12. TAB1 leads to MAP3K14
13. MAP3K14 leads to CHUK
14. MAP3K7 leads to (MAP2K3, MAP2K6)
15. (MAP2K3, MAP2K6) leads to MAPK8
16. (MAP2K3, MAP2K6) leads to MAPK14
17. MAPK8 leads to JUN
18. JUN leads to JUN {P} [nucleus]
19. MAPK14 leads to JUN
20. DNA [nucleus] leads to (IFNA1, IL6, TGFB2, TGFB3, TNF, IFNB1, TGFB1)

Members (29): IFNA1, IL6, IRAK2, NFKB1, NFKBIA, RELA, TGFB2, TGFB3, TOLLIP, MAP2K3, TRAF6, MAP3K1, IKBKB, MAPK8, IFNB1, MAP3K7, MAP3K14, MYD88, TGFB1, IL1RN, JUN, MAPK14, CHUK, ECSIT, MAP2K6, TAB1, IL1RAP, IL1R1, IL1B

Pathway name: Signal transduction through IL1R
Gallus gallus pathway, WikiPathways WP4496
This pathway was inferred from Homo sapiens pathway WP4496.gpml (WP4496_r134761) with a 81.0% conversion rate.
Classified as: immune response pathway; signaling pathway

Signal transduction through IL1R.
Pathway based on Biocarta pathway (M12095).
https://cgap.nci.nih.gov/Pathways/BioCarta/h_il1rPathway

IL-1 signals primarily through the IL-1 receptor type 1 (IL-1R1). Through expression of cytokines such as TNF, TGF-beta and interferons, IL-1 holds a range of inflammatory activities that include induction of fever, expression of vascular adhesion molecules and roles in arthritis and septic shock. IL-1 binds to the respective IL-1 receptor however, it requires the IL-1 receptor accessory protein (IL-1RAP) to transduce a signal. Two kinases (IRAK-1 and IRAK-2) get activated through IL-1 binding to its receptor. Via these kinases a cascade gets activated which includes TRAF6, NF-kB activation and c-JUN activation. The IL-1 signaling cascade represents a highly conserved response to pathogens.

References:
- Cargnello M et al. (2011) Activation and function of the MAPKs and their substrates, the MAPK-activated protein kinases. Microbiol Mol Biol Rev. PMID 21372320
- O'Neill LA et al. (1998) Signal transduction pathways activated by the IL-1 receptor family: ancient signaling machinery in mammals, insects, and plants. J Leukoc Biol. PMID 9620655